Organism: Rattus norvegicus (translated from human by orthology)
Evidence: text mining, prediction, high-throughput screens or automatic expansion of pathway diagrams; not curated as such by hand

Text-mined or predicted regulation:
Transcription factors without a cited paper, each regulates transcription of [this gene product]: A0A8I5ZMQ8, Esr1, Ets1, Fos, Foxa1, Foxp1, Gata2, Gata3, Hnf4a, Mitf, Prdm14, Tfap2c [PAZAR, DoRothEA confidence D]

Target: A6JFG3
Identifier: A6JFG3